Pentose phosphate pathway in Leptospira congkakensis

Class: Carbohydrate degradation. Proteins placed by automatic annotation (unreviewed entries).

Sub-pathway: D-glyceraldehyde 3-phosphate and beta-D-fructose 6-phosphate from D-ribose 5-phosphate and D-xylulose 5-phosphate (non-oxidative stage)
Step 2 of 3: transaldolase (EC 2.2.1.2). Genes: fsa (EHQ69_12625, A0A4Z1AI35)
  D-sedoheptulose 7-phosphate + D-glyceraldehyde 3-phosphate = D-erythrose 4-phosphate + beta-D-fructose 6-phosphate [RHEA:17053]
